Terpenoid biosynthesis in Alternaria atra

Class: Secondary metabolite biosynthesis. Proteins placed by automatic annotation (unreviewed entries).

Other members. Genes: ALTATR162_LOCUS10143 (A0A8J2I9J7)
